Organism: Acidocella MX-AZ03, genome GCF_027626035.1 (Alphaproteobacteria); 1 of 18 orthologous groups of one pathway present.

- TrbL, Type IV secretion/DNA transfer system protein TrbL, VirB6//TrbL family (COG3846): GT370_RS05440 (WP_270184012.1, 467 aa)
Not found in this genome: VirB1 (COG6031), VirB2 (COG3838), VirB3 (COG3702), VirB4 (COG3451), VirB5 (COG6032), VirB6 (COG3704), VirB7 (COG6033), VirB8 (COG3736), VirB9 (COG3504), VirB10 (COG2948), VirB11 (COG0630), VirD2 (COG3843), VirD4 (COG3505), VirJ (COG3946), TraF (COG4959), TrbD (COG5268), TrbF (COG3701)

Pathway or system: Type IV secretion system.
